EMBL GEMs Mycobacterium chlorophenolicum DSM 43826: genome-scale metabolic model of Mycobacterium chlorophenolicum DSM 43826
Built automatically with CarveMe from the RefSeq genome (Machado et al. 2018, PMID 30192979).

The model has 1665 reactions, 1152 metabolites and 1120 genes. Metabolites by compartment: cytosol 841, extracellular space 159, periplasm 152.
The model file names no subsystems; reactions are grouped by the subsystem or pathway that their identifiers have in BiGG, VMH, KEGG or MetaCyc, so a group may be only a fragment of its pathway.

Subsystems (reactions, genes):
- Exchange and demand reactions: 158, 0
- Cofactor and Prosthetic Group Biosynthesis: 128, 123
- Transport, Inner Membrane: 127, 81
- Cell Envelope Biosynthesis: 106, 52
- Transport: 101, 109
- Alternate Carbon Metabolism: 94, 117
- Glycerophospholipid metabolism: 90, 25
- Nucleotide Salvage Pathway: 83, 68
- Membrane Lipid Metabolism: 51, 39
- Transport, Outer Membrane Porin: 40, 1
- Transport, extracellular: 39, 26
- Inorganic Ion Transport and Metabolism: 39, 33
- Arginine and proline metabolism: 28, 40
- Oxidative Phosphorylation: 27, 48
- Glycolysis / Gluconeogenesis: 25, 49
- Reactions with no subsystem: 24, 18
- Purine and Pyrimidine Biosynthesis: 21, 26
- Tyrosine, Tryptophan, and Phenylalanine Metabolism: 20, 21
- Membrane Metabolism: 19, 8
- Methionine Metabolism: 19, 15
- Valine, leucine, and isoleucine metabolism: 17, 20
- Histidine metabolism: 16, 17
- Folate Metabolism: 15, 16
- Citric Acid Cycle: 14, 20
- Threonine and Lysine Metabolism: 14, 19
- Pyruvate metabolism: 13, 20
- Fatty Acid Metabolism: 13, 9
- Aromatic Compounds Degradation, B Ketoadipate pathway: 12, 16
- Pentose phosphate pathway: 12, 17
- Nitrogen metabolism: 11, 17
- Transport, Outer Membrane: 10, 1
- Glycine and Serine Metabolism: 10, 13
- Cysteine Metabolism: 9, 18
- Redox Metabolism: 8, 12
- Carbohydrates and related molecules: 8, 3
- Amino acids and related molecules: 8, 5
- Anaplerotic Reactions: 8, 7
- Vitamins and Cofactor Biosynthesis: 7, 5
- Alanine and Aspartate Metabolism: 7, 12
- Phosphate and sulfur: 7, 1
- PHAs Metabolism: 6, 1
- 4 hydroxyphenylacetate catabolism: 6, 4
- Sulfur metabolism: 6, 4
- Lysine metabolism: 6, 8
- Fatty acid activation: 6, 9
- Central Metabolism: 6, 10
- Butanoate metabolism: 5, 5
- Lipids: 5, 5
- Valine, leucine and isoleucine degradation: 5, 4
- Murein Recycling: 4, 3
- TCA cycle: 4, 4
- Methylglyoxal Metabolism: 4, 6
- Polyprenyl Metabolism: 4, 1
- Glutamate metabolism: 4, 11
- Glyoxylate Metabolism: 4, 4
- Energy Metabolism: 4, 4
- Tyrosine metabolism: 3, 3
- Fatty Acid Degradation: 3, 8
- Propanoate metabolism: 3, 12
- Amino Acid Metabolism: 3, 5
- Glycerolipid metabolism: 3, 6
- Other Amino Acid Metabolism: 3, 4
- Starch and sucrose metabolism: 3, 3
- Aromatic Compound degradation: 3, 3
- Membrane bioenergetics: 3, 4
- Galactose metabolism: 3, 1
- Putative Transporters: 3, 0
- Glyoxylate and dicarboxylate metabolism: 3, 8
- Glycine, serine, alanine, and threonine metabolism: 3, 3
- Fructose and mannose metabolism: 3, 5
- Murein Biosynthesis: 3, 4
- Pentose and glucuronate interconversions: 3, 2
- Glycolysis: 2, 2
- Nucleotide Metabolism: 2, 2
- Purine synthesis: 2, 1
- 1 2 Propanediol Catabolism: 2, 2
- Glycine, serine and threonine metabolism: 2, 4
- Alternate Carbon and Nitrogen source, Amines and Polyamines Metabolism: 2, 4
- Transport, ABC system: 2, 8
- Secondary transporters: 2, 0
- Riboflavin metabolism: 2, 3
- Photosynthesis: 2, 1
- Glucan Metabolism: 2, 2
- Channel-type facilitator: 2, 4
- Laminarine Metabolism: 2, 2
- Mannitol Metabolism: 2, 1
- Sugar Metabolism: 2, 2
- NAD Metabolism: 2, 1
- Biomass and maintenance functions: 2, 3
- Gluconeogenesis: 2, 5
- Respiration: 2, 2
- Cofactor Metabolism: 2, 2
- Xylan Metabolism: 2, 1
- Benzoate degradation: 1, 3
- Urea cycle and metabolism of amino groups: 1, 1
- Aminosugars metabolism: 1, 1
- Transport of unknown mechanism: 1, 0
- Thiamine metabolism: 1, 0
- Coenzymes and prosthetic groups: 1, 0
- IMP Biosynthesis: 1, 3
- Ubiquinone Biosynthesis: 1, 1
- Starch metabolism: 1, 1
- beta-Alanine metabolism: 1, 0
- ATP-driven transport: 1, 3
- Cellulose Metabolism: 1, 0
- Pyrimidine metabolism: 1, 1
- Folate biosynthesis: 1, 0
- UTP/CTP de novo Synthesis: 1, 1
- Methane metabolism: 1, 1
- Wood Ljungadhl Pathway: 1, 2
- Respiratory chain: 1, 2
- One carbon pool by folate: 1, 2
- Glycogen Metabolism: 1, 1
- Glutathione metabolism: 1, 1
- Terpenoid backbone biosynthesis: 1, 1
- Inositol phosphate metabolism: 1, 1
- Inositol Metabolism: 1, 2
- Nicotinate and nicotinamide metabolism: 1, 1
- Purine metabolism: 1, 1
- Other: 1, 0
- Photorespiration/Glyoxylate Degredation: 1, 2
- Aromatic Acid Breakdown: 1, 1
- CoA Biosynthesis: 1, 1
- Vitamin B6 metabolism: 1, 1
- Pyridoxine Metabolism: 1, 1
- Nucleotides: 1, 2
- Oxidoreduction of electron transfer metabolites: 1, 1
- Lipopolysaccharide biosynthesis: 1, 1
- Cofactor and Prosthetic Group Metabolism: 1, 4
- Tryptophan metabolism: 1, 2
- UREA CYCLE: 1, 3

Biomass reaction Biomass reaction: 0.000215957 10-Formyltetrahydrofolate + 0.497466 L-Alanine + 0.000215957 S-Adenosyl-L-methionine + 0.286451 L-Arginine + 0.233442 L-Asparagine + 0.233442 L-Aspartate + 52.4155 ATP + 0.00504062 Calcium + 0.00504062 Chloride + 0.000557809 Coenzyme A + 9.68419e-05 Co2+ + 0.129292 CTP + 0.000686609 Cu2+ + 0.0886878 L-Cysteine + 0.0253397 DATP + 0.0261638 DCTP + 0.0261638 DGTP + 0.0253397 DTTP + 0.000215957 Flavin adenine dinucleotide oxidized + 0.00650293 Fe2+ + 0.00756142 Fe3+ + 0.254849 L-Glutamine + 0.254849 L-Glutamate + 0.59329 Glycine + 0.208303 GTP + 47.0666 H2O + 0.0917461 L-Histidine + 0.281354 L-Isoleucine + 0.189029 Potassium + 0.436303 L-Leucine + 0.332324 L-Lysine + 0.148832 L-Methionine + 0.00840103 Magnesium + 0.000215957 5,10-Methylenetetrahydrofolate + 0.000669178 Mn2+ + 9.68419e-05 Menaquinol 8 + 0.00177318 Nicotinamide adenine dinucleotide + 0.000432883 Nicotinamide adenine dinucleotide phosphate + 0.179414 L-Phenylalanine + 0.214074 L-Proline + 0.000215957 Pyridoxal 5'-phosphate + 0.000215957 Riboflavin + 0.208977 L-Serine + 0.004201 Sulfate + 0.000215957 5,6,7,8-Tetrahydrofolate + 0.000215957 Thiamine diphosphate + 0.245675 L-Threonine + 0.0550478 L-Tryptophan + 0.133541 L-Tyrosine + 0.0968419 Undecaprenyl-diphospho-N-acetylmuramoyl-(N-acetylglucosamine)-L-ala-D-glu-meso-2,6-diaminopimeloyl-D-ala-D-ala + 0.139553 UTP + 0.409798 L-Valine + 0.000330231 Zinc => 52.2462 ADP + 52.2462 H+ + 52.242 Phosphate + 0.749462 Diphosphate